Three M Syndrome 1
Mus musculus, Rat Genome Database disease ontology annotations

Identifier: DOID:9005349
Synonyms: 3M1; 3M Syndrome 1; CUL7-RELATED CONDITION; CUL7-RELATED DISORDERS
Parent terms: is a 3-M syndrome
Evidence codes: ISO sequence orthology

Genes annotated directly (2):
- Obsl1 (obscurin-like 1): ISO from ClinVar PMID:25741868
- Cul7 (cullin 7): ISO from OMIM; ISO from ClinVar PMID:16142236
